MapMan bin: Nutrient uptake > nitrogen assimilation > nitrate assimilation > nitrite reductase
Species: Miscanthus sinensis
Database: MapMan bin assignment (PLAZA 5.0)
Identifier: 25.1.3.2
Parent bin: Nutrient uptake > nitrogen assimilation > nitrate assimilation

Genes assigned to this bin (2):
- Misin07G504700
- Misin08G298800
